A KEGG organism pathway
Organism: Candidatus Enterovibrio altilux (Prokaryotes > Bacteria > other Gammaproteobacteria > Enterovibrio)
Derived from the reference map by orthology, which does not show that the pathway is active here.

[Reactions]
* D-Glucose 1-phosphate <=> D-Glucose 6-phosphate (R08639, EC 5.4.2.2). Catalysed by phosphoglucomutase: BTN50_0451.
* 1D-myo-Inositol 3-phosphate => myo-Inositol. 1D-myo-Inositol 3-phosphate + H2O <=> myo-Inositol + Orthophosphate (R01187, EC 3.1.3.25). Catalysed by myo-inositol-1(or 4)-monophosphatase: BTN50_1805.

This pathway is Streptomycin biosynthesis - Candidatus Enterovibrio altilux.
KEGG pathway elux00521
Class: Metabolism > Biosynthesis of other secondary metabolites
